Organism: Holdemanella biformis DSM 3989. Proteins placed by automatic annotation (unreviewed entries).

Sub-pathway: D-glyceraldehyde 3-phosphate and glycerone phosphate from D-glucose
Step 2 of 4: glucose-6-phosphate isomerase (EC 5.3.1.9). Genes: EUBIFOR_00451 (B7C8E7), pgi (EUBIFOR_01430, B7CB55)
  alpha-D-glucose 6-phosphate = beta-D-fructose 6-phosphate [RHEA:11816]
Step 3 of 4: diphosphate--fructose-6-phosphate 1-phosphotransferase (EC 2.7.1.90). Genes: EUBIFOR_01975 (B7CCP7)
  beta-D-fructose 6-phosphate + diphosphate = beta-D-fructose 1,6-bisphosphate + phosphate + H(+) [RHEA:13613]
Step 3 of 4: 6-phosphofructokinase (EC 2.7.1.11). Genes: pfkA (EUBIFOR_01074, B7CA53)
  beta-D-fructose 6-phosphate + ATP = beta-D-fructose 1,6-bisphosphate + ADP + H(+) [RHEA:16109]

Sub-pathway: D-glyceraldehyde 3-phosphate from glycerone phosphate
Step 1 of 1: triose-phosphate isomerase (EC 5.3.1.1). Genes: tpiA (EUBIFOR_00564, B7C8R0)
  D-glyceraldehyde 3-phosphate = dihydroxyacetone phosphate [RHEA:18585]

Sub-pathway: pyruvate from D-glyceraldehyde 3-phosphate
Step 2 of 5: phosphoglycerate kinase (EC 2.7.2.3). Genes: pgk (EUBIFOR_00565, B7C8R1)
  (2R)-3-phosphoglycerate + ATP = (2R)-3-phospho-glyceroyl phosphate + ADP [RHEA:14801]
Step 3 of 5: phosphoglycerate mutase (2,3-diphosphoglycerate-dependent) (EC 5.4.2.11); phosphoglycerate mutase (2,3-diphosphoglycerate-independent) (EC 5.4.2.12). Genes: gpmI (EUBIFOR_02053, B7CCX4)
  (2R)-2-phosphoglycerate = (2R)-3-phosphoglycerate [RHEA:15901]
Step 4 of 5: phosphopyruvate hydratase (EC 4.2.1.11). Genes: eno (EUBIFOR_02062, B7CCY3)
  (2R)-2-phosphoglycerate = phosphoenolpyruvate + H2O [RHEA:10164]
Step 5 of 5: pyruvate kinase (EC 2.7.1.40). Genes: pyk (EUBIFOR_01073, B7CA52)
  pyruvate + ATP = phosphoenolpyruvate + ADP + H(+) [RHEA:18157]

Pathway: glycolysis (carbohydrate degradation) in Holdemanella biformis DSM 3989.
